Glycolate biosynthesis in endosymbiont of Galathealinum brachiosum

Class: Organic acid metabolism. Proteins placed by automatic annotation (unreviewed entries).

Sub-pathway: glycolate from 2-phosphoglycolate
Step 1 of 1: phosphoglycolate phosphatase (EC 3.1.3.18). Genes: DIZ80_12220 (A0A370DDQ7)
  2-phosphoglycolate + H2O = glycolate + phosphate [RHEA:14369]
